One subsystem of Gut microbiome atlas model msp_0680c, a genome-scale metabolic model of Muribaculaceae bacterium sp8 (metagenomic species pangenome msp_0680c): 3 reactions.
The model file names no subsystems; reactions are grouped by the subsystem or pathway that their identifiers have in BiGG, VMH, KEGG or MetaCyc, so a group may be only a fragment of its pathway.

1. ATP:lipoate adenylyltransferase, EC 2.7.7.63
   ATP + H+ + Lipoate ⇌ PPi + Lipoyl-AMP  (cytosol)

2. rxn07585, EC 2.7.7.63
   Lipoyl-AMP + Apoprotein → AMP + H+ + Protein N6-(lipoyl)lysine  (cytosol)

3. protein N6-(octanoyl)lysine:sulfur sulfurtransferase, EC 2.8.1.8
   2 S-Adenosyl-L-methionine + 2 S + Protein N6-(octanoyl)lysine → 2 L-Methionine + 2 5'-Deoxyadenosine + Protein N6-(lipoyl)lysine  (cytosol)

Subsystem: Lipoic acid metabolism